Chromatin organisation > chromatin structure > DNA bending > architectural protein (HMG-B)
Chara braunii, MapMan bin assignment (PLAZA 5.0)

Identifier: 12.1.3.1
Parent bin: Chromatin organisation > chromatin structure > DNA bending

Genes assigned to this bin (2):
- CBR_g34702
- CBR_g48690
